(R)-pantothenate biosynthesis in Sphingomonas zeae

Class: Cofactor biosynthesis. Proteins placed by automatic annotation (unreviewed entries).

Sub-pathway: (R)-pantoate from 3-methyl-2-oxobutanoate
Step 1 of 2: 3-methyl-2-oxobutanoate hydroxymethyltransferase (EC 2.1.2.11). Genes: panB (HP438_11005, A0A7Y6B4X6)
  (6R)-5,10-methylene-5,6,7,8-tetrahydrofolate + 3-methyl-2-oxobutanoate + H2O = 2-dehydropantoate + (6S)-5,6,7,8-tetrahydrofolate [RHEA:11824]

Sub-pathway: (R)-pantothenate from (R)-pantoate and beta-alanine
Step 1 of 1: pantoate--beta-alanine ligase (AMP-forming) (EC 6.3.2.1). Genes: panC (HP438_17640, A0A7Y6B7D7)
  (R)-pantoate + beta-alanine + ATP = (R)-pantothenate + AMP + diphosphate + H(+) [RHEA:10912]
